Organism: Mus musculus (translated from human by orthology)

Regulation collected from pathway and interaction resources:
- E2f4 (Transcription factor E2F4) regulates transcription of [this gene product] [HTRIdb; PMID 17531812]
- Foxp3 (Forkhead box protein P3) regulates transcription of [this gene product] [HTRIdb; PMID 20554955]
- Binding partners, no direction known: Tspan2 [HINT, HuRI; PMID 33961781]

Target: Kdelr3
Identifier: Q8R1L4
Protein name: ER lumen protein-retaining receptor 3